3',5'-cyclic di-GMP biosynthesis in Samsonia erythrinae

Class: Purine metabolism. Proteins placed by automatic annotation (unreviewed entries).

Member: diguanylate cyclase (EC 2.7.7.65). Genes: EDC54_103193 (A0A4R3VL08)
  2 GTP = 3',3'-c-di-GMP + 2 diphosphate [RHEA:24898]
